Organism: Pyruvatibacter mobilis CGMCC 1.15125, genome GCF_012848855.1 (Alphaproteobacteria); 4 of 12 orthologous groups of one pathway present.

- RlmE, 23S rRNA U2552 (ribose-2'-O)-methylase RlmE/FtsJ (COG0293; EC 2.1.1.166): HG718_RS08435 (WP_160587458.1, 250 aa)
- RlmH, 23S rRNA pseudoU1915 N3-methylase RlmH (COG1576; EC 2.1.1.177): HG718_RS14990 (WP_160586417.1, 154 aa)
- RlmN, 23S rRNA A2503 and tRNA A37 adenine C2-methylase RlmN (COG0820; EC 2.1.1.192): HG718_RS14420 (WP_160586333.1, 420 aa)
- RluA, 23S rRNA- or tRNA-specific pseudouridine synthase RluA (COG0564; EC 5.4.99.28;EC 5.4.99.29): HG718_RS02180 (WP_160588810.1, 331 aa), HG718_RS02410 (WP_036264766.1, 216 aa), HG718_RS05215 (WP_160587627.1, 332 aa)
Not found in this genome: RlmF (COG3129), RlmJ (COG2961), RlmK (COG1092), RlmL (COG0116), RlmM (COG2933), RlhA (COG0826), MrnC (COG1939), YhaM (COG3481)

Pathway or system: 23S rRNA modification.
